Lysine biosynthesis - Pseudomonas sp. StFLB209
KEGG pathway pses00300
Organism: Pseudomonas sp. StFLB209 (Prokaryotes > Bacteria > other Gammaproteobacteria > Pseudomonas)
Projected from a reference pathway through KEGG orthologs, so not all of it need apply to this organism.
Class: Metabolism > Amino acid metabolism

Lysine biosynthesis, succinyl-DAP pathway, aspartate => lysine (module M00016, complete in this genome):
Step 1: L-Aspartate => 4-Phospho-L-aspartate. ATP + L-Aspartate <=> ADP + 4-Phospho-L-aspartate (R00480, EC 2.7.2.4). Catalysed by aspartate kinase: PSCI_0156.
Step 2: 4-Phospho-L-aspartate => L-Aspartate 4-semialdehyde. L-Aspartate 4-semialdehyde + Orthophosphate + NADP+ <=> 4-Phospho-L-aspartate + NADPH + H+ (R02291, EC 1.2.1.11). Catalysed by aspartate-semialdehyde dehydrogenase: PSCI_3814.
Step 3: L-Aspartate 4-semialdehyde => (2S,4S)-4-Hydroxy-2,3,4,5-tetrahydrodipicolinate. L-Aspartate 4-semialdehyde + Pyruvate <=> (2S,4S)-4-Hydroxy-2,3,4,5-tetrahydrodipicolinate + H2O (R10147, EC 4.3.3.7). Catalysed by 4-hydroxy-tetrahydrodipicolinate synthase: PSCI_1793, PSCI_2440, PSCI_2496, PSCI_3280, PSCI_4187, PSCI_4545, PSCI_4775.
Step 4: (2S,4S)-4-Hydroxy-2,3,4,5-tetrahydrodipicolinate => 2,3,4,5-Tetrahydrodipicolinate. 2,3,4,5-Tetrahydrodipicolinate + NAD+ + H2O <=> (2S,4S)-4-Hydroxy-2,3,4,5-tetrahydrodipicolinate + NADH + H+ (R04198, EC 1.17.1.8). Catalysed by 4-hydroxy-tetrahydrodipicolinate reductase: PSCI_2738. Alternatively: 2,3,4,5-Tetrahydrodipicolinate + NADP+ + H2O <=> (2S,4S)-4-Hydroxy-2,3,4,5-tetrahydrodipicolinate + NADPH + H+ (R04199, EC 1.17.1.8). Catalysed by 4-hydroxy-tetrahydrodipicolinate reductase: PSCI_2738.
Step 5: 2,3,4,5-Tetrahydrodipicolinate => N-Succinyl-2-L-amino-6-oxoheptanedioate. Succinyl-CoA + 2,3,4,5-Tetrahydrodipicolinate + H2O <=> CoA + N-Succinyl-2-L-amino-6-oxoheptanedioate (R04365, EC 2.3.1.117). Catalysed by 2,3,4,5-tetrahydropyridine-2,6-dicarboxylate N-succinyltransferase: PSCI_3145.
Step 6: N-Succinyl-2-L-amino-6-oxoheptanedioate <=> N-Succinyl-LL-2,6-diaminoheptanedioate. N-Succinyl-LL-2,6-diaminoheptanedioate + 2-Oxoglutarate <=> N-Succinyl-2-L-amino-6-oxoheptanedioate + L-Glutamate (R04475, EC 2.6.1.17). Catalysed by acetylornithine/N-succinyldiaminopimelate aminotransferase: PSCI_4263; N-succinyldiaminopimelate aminotransferase: PSCI_3148.
Step 7: N-Succinyl-LL-2,6-diaminoheptanedioate => LL-2,6-Diaminoheptanedioate. N-Succinyl-LL-2,6-diaminoheptanedioate + H2O <=> Succinate + LL-2,6-Diaminoheptanedioate (R02734, EC 3.5.1.18). Catalysed by succinyl-diaminopimelate desuccinylase: PSCI_3141.
Step 8: LL-2,6-Diaminoheptanedioate <=> meso-2,6-Diaminoheptanedioate (R02735, EC 5.1.1.7). Catalysed by diaminopimelate epimerase: dapF (PSCI_1500), PSCI_3376.
Step 9: meso-2,6-Diaminoheptanedioate => L-Lysine. meso-2,6-Diaminoheptanedioate <=> L-Lysine + CO2 (R00451, EC 4.1.1.20). Catalysed by diaminopimelate decarboxylase: PSCI_1499.

Further reactions:
* 2-Oxoadipate <=> L-2-Aminoadipate. L-2-Aminoadipate + 2-Oxoglutarate <=> 2-Oxoadipate + L-Glutamate (R01939, EC 2.6.1.39). Catalysed by 2-aminoadipate transaminase: PSCI_3685.
* meso-2,6-Diaminoheptanedioate => UDP-N-acetylmuramoyl-L-alanyl-gamma-D-glutamyl-meso-2,6-diaminopimelate. ATP + UDP-N-acetylmuramoyl-L-alanyl-D-glutamate + meso-2,6-Diaminoheptanedioate <=> ADP + Orthophosphate + UDP-N-acetylmuramoyl-L-alanyl-gamma-D-glutamyl-meso-2,6-diaminopimelate (R02788, EC 6.3.2.13). Catalysed by UDP-N-acetylmuramoyl-L-alanyl-D-glutamate--2,6-diaminopimelate ligase: murE (PSCI_2853).
* UDP-N-acetylmuramoyl-L-alanyl-gamma-D-glutamyl-meso-2,6-diaminopimelate => UDP-N-acetylmuramoyl-L-alanyl-D-glutamyl-6-carboxy-L-lysyl-D-alanyl-D-alanine. ATP + UDP-N-acetylmuramoyl-L-alanyl-gamma-D-glutamyl-meso-2,6-diaminopimelate + D-Alanyl-D-alanine <=> ADP + Orthophosphate + UDP-N-acetylmuramoyl-L-alanyl-D-glutamyl-6-carboxy-L-lysyl-D-alanyl-D-alanine (R04617, EC 6.3.2.10). Catalysed by UDP-N-acetylmuramoyl-tripeptide--D-alanyl-D-alanine ligase: PSCI_2854.
* L-Homoserine <=> L-Aspartate 4-semialdehyde. L-Homoserine + NAD+ <=> L-Aspartate 4-semialdehyde + NADH + H+ (R01773, EC 1.1.1.3). Catalysed by homoserine dehydrogenase: PSCI_0093.
* L-Homoserine <=> L-Aspartate 4-semialdehyde. L-Homoserine + NADP+ <=> L-Aspartate 4-semialdehyde + NADPH + H+ (R01775, EC 1.1.1.3). Catalysed by homoserine dehydrogenase: PSCI_0093.

Compounds on the reference map, across all species:
Acetyl-CoA; 2-Oxoglutarate; L-Lysine; L-Aspartate; L-Homoserine; 2-Oxoadipate; L-Aspartate 4-semialdehyde; N6-(L-1,3-Dicarboxypropyl)-L-lysine; LL-2,6-Diaminoheptanedioate; meso-2,6-Diaminoheptanedioate; L-2-Aminoadipate; (R)-2-Hydroxybutane-1,2,4-tricarboxylate; 4-Phospho-L-aspartate; L-2-Amino-6-oxoheptanedioate; 2,3,4,5-Tetrahydrodipicolinate; (Z)-But-1-ene-1,2,4-tricarboxylate; L-2-Aminoadipate 6-semialdehyde; N6-Acetyl-LL-2,6-diaminoheptanedioate; N-Succinyl-LL-2,6-diaminoheptanedioate; N-Succinyl-2-L-amino-6-oxoheptanedioate; UDP-N-acetylmuramoyl-L-alanyl-gamma-D-glutamyl-meso-2,6-diaminopimelate; UDP-N-acetylmuramoyl-L-alanyl-D-glutamyl-6-carboxy-L-lysyl-D-alanyl-D-alanine; alpha-Aminoadipoyl-S-acyl enzyme; N-Acetyl-L-2-amino-6-oxopimelate; L-2-Aminoadipate adenylate; Homoisocitrate; L-Pyrrolysine; LysW-gamma-L-alpha-aminoadipate; LysW-gamma-L-alpha-aminoadipyl 6-phosphate; LysW-gamma-L-alpha-aminoadipate 6-semialdehyde; LysW-gamma-L-lysine; (2S,4S)-4-Hydroxy-2,3,4,5-tetrahydrodipicolinate; (2R,3R)-3-Methylornithine; (2R,3R)-3-Methylornithinyl-N6-lysine; (2R,3R)-3-Methylglutamyl-5-semialdehyde-N6-lysine

Modules complete in this genome:
* Lysine biosynthesis, succinyl-DAP pathway, aspartate => lysine (M00016)

Related pathways:
* Glycolysis / Gluconeogenesis; Citrate cycle (TCA cycle); Alanine, aspartate and glutamate metabolism; Glycine, serine and threonine metabolism; Lysine degradation; Peptidoglycan biosynthesis; Pyruvate metabolism
